L-kynurenine degradation in Paracoccus solventivorans

Class: Amino-acid degradation. Proteins placed by automatic annotation (unreviewed entries).

Sub-pathway: L-alanine and anthranilate from L-kynurenine
Step 1 of 1: kynureninase (EC 3.7.1.3). Genes: kynU (SAMN05444389_10758, A0A1M7HWI4)
  L-kynurenine + H2O = anthranilate + L-alanine + H(+) [RHEA:16813]
  3-hydroxy-L-kynurenine + H2O = 3-hydroxyanthranilate + L-alanine + H(+) [RHEA:25143]
